Organism: Durio zibethinus
Source: MapMan bin assignment (PLAZA 5.0)

Genes assigned to this bin (2):
- Duzib160G0896
- Duzib235G1449

MapMan bin: Nutrient uptake > sulfur assimilation > sulfate assimilation > (phospho)adenosine phosphosulfate reductase (APR)
Identifier: 25.2.1.3
Parent bin: Nutrient uptake > sulfur assimilation > sulfate assimilation
